Phenylalanine metabolism in Prevotella timonensis (metagenomic species pangenome msp_0739c)
Subsystem of Gut microbiome atlas model msp_0739c, a genome-scale metabolic model of Prevotella timonensis (metagenomic species pangenome msp_0739c). It holds 6 reactions.
The model file names no subsystems; reactions are grouped by the subsystem or pathway that their identifiers have in BiGG, VMH, KEGG or MetaCyc, so a group may be only a fragment of its pathway.

- NAD + CoA + Acetaldehyde → NADH + Acetyl-CoA + H+ in the cytosol. acetaldehyde:NAD+ oxidoreductase (CoA-acetylating) (EC 1.2.1.10), no gene assigned.
- 2-Oxoglutarate + L-Phenylalanine ⇌ L-Glutamate + Phenylpyruvate in the cytosol. L-Phenylalanine:2-oxoglutarate aminotransferase (EC 2.6.1.1, 2.6.1.1, 2.6.1.9, 2.6.1.5, 2.6.1.57, 2.6.1.58, 2.6.1.9), no gene assigned.
- H2O + Hippurate ⇌ Glycine + Benzoate in the cytosol. N-Benzoylglycine amidohydrolase (EC 3.5.1.32), no gene assigned.
- S-Adenosyl-L-methionine + Caffeoyl-CoA → S-Adenosyl-homocysteine + H+ + Feruloyl-CoA in the cytosol. S-Adenosyl-L-methionine:caffeoyl-CoA 3-O-methyltransferase (EC 2.1.1.104), no gene assigned.
- NADH + H+ + (E)-Cinnamate → NAD + Phenylpropanoate in the cytosol. Phenylpropanoate:NAD+ delta2-oxidoreductase (EC 1.3.1.31), no gene assigned.
- NADH + H+ + 3-Oxoadipyl-CoA → NAD + (3S)-3-Hydroxyadipyl-CoA in the cytosol. (S)-3-hydroxyacyl-CoA:NAD+ oxidoreductase (EC 1.1.1.35), no gene assigned.